A KEGG organism pathway
Organism: Candidatus Nanopelagicus limnae (Prokaryotes > Bacteria > Actinomycetota > Nanopelagicus)
The steps and any description are KEGG's general ones. This genome's genes are matched to them by orthology.

## Reactions
- Riboflavin => FMN. ATP + Riboflavin <=> ADP + FMN (R00549, EC 2.7.1.26). Catalysed by riboflavin kinase / FMN adenylyltransferase: B1s21122_04385.
- FMN => FAD. ATP + FMN <=> Diphosphate + FAD (R00161, EC 2.7.7.2). Catalysed by riboflavin kinase / FMN adenylyltransferase: B1s21122_04385.

Name of this pathway: Riboflavin metabolism - Candidatus Nanopelagicus limnae
KEGG pathway abam00740
Class: Metabolism > Metabolism of cofactors and vitamins
